Fatty acid biosynthesis - Aeromonas mytilicola subsp. aquatica
KEGG pathway amyq00061
Organism: Aeromonas mytilicola subsp. aquatica (Prokaryotes > Bacteria > other Gammaproteobacteria > Aeromonas)
The steps and any description are KEGG's general ones. This genome's genes are matched to them by orthology.
Only part of this genome's gene assignments is listed here.
Class: Metabolism > Lipid metabolism

## Fatty acid biosynthesis, elongation (module M00083, complete in this genome)
1) Acetyl-[acyl-carrier protein] + Malonyl-[acyl-carrier protein] => Acetoacetyl-[acp]. Acetyl-[acyl-carrier protein] + Malonyl-[acyl-carrier protein] <=> Acetoacetyl-[acp] + CO2 + Acyl-carrier protein (R04355, EC 2.3.1.179, 2.3.1.41). Catalysed by 3-oxoacyl-[acyl-carrier-protein] synthase I: fabB (ACFWHB_12555); 3-oxoacyl-[acyl-carrier-protein] synthase II: fabF (ACFWHB_00775), fabF (ACFWHB_10890).
2) Acetoacetyl-[acp] <=> (3R)-3-Hydroxybutanoyl-[acyl-carrier protein]. Reaction R04533.
3) (3R)-3-Hydroxybutanoyl-[acyl-carrier protein] <=> But-2-enoyl-[acyl-carrier protein]. (3R)-3-Hydroxybutanoyl-[acyl-carrier protein] <=> But-2-enoyl-[acyl-carrier protein] + H2O (R04428, EC 4.2.1.59). Catalysed by 3-hydroxyacyl-[acyl-carrier protein] dehydratase / trans-2-decenoyl-[acyl-carrier protein] isomerase: fabA (ACFWHB_10590).
4) But-2-enoyl-[acyl-carrier protein] <=> Butyryl-[acp]. Reaction R04429 or R04430.
5) Butyryl-[acp] + Malonyl-[acyl-carrier protein] => 3-Oxohexanoyl-[acp]. Butyryl-[acp] + Malonyl-[acyl-carrier protein] <=> 3-Oxohexanoyl-[acp] + CO2 + Acyl-carrier protein (R04952, EC 2.3.1.179, 2.3.1.41). Catalysed by 3-oxoacyl-[acyl-carrier-protein] synthase I: fabB; 3-oxoacyl-[acyl-carrier-protein] synthase II: fabF.
6) 3-Oxohexanoyl-[acp] <=> (3R)-3-Hydroxyhexanoyl-[acyl-carrier protein]. Reaction R04953.
7) (3R)-3-Hydroxyhexanoyl-[acyl-carrier protein] <=> trans-Hex-2-enoyl-[acp]. (3R)-3-Hydroxyhexanoyl-[acyl-carrier protein] <=> trans-Hex-2-enoyl-[acp] + H2O (R04954, EC 4.2.1.59). Catalysed by 3-hydroxyacyl-[acyl-carrier protein] dehydratase / trans-2-decenoyl-[acyl-carrier protein] isomerase: fabA.
8) trans-Hex-2-enoyl-[acp] <=> Hexanoyl-[acp]. Reaction R04955 or R04956.
9) Hexanoyl-[acp] + Malonyl-[acyl-carrier protein] => 3-Oxooctanoyl-[acp]. Hexanoyl-[acp] + Malonyl-[acyl-carrier protein] <=> 3-Oxooctanoyl-[acp] + CO2 + Acyl-carrier protein (R04957, EC 2.3.1.179, 2.3.1.41). Catalysed by 3-oxoacyl-[acyl-carrier-protein] synthase I: fabB; 3-oxoacyl-[acyl-carrier-protein] synthase II: fabF.
10) 3-Oxooctanoyl-[acp] <=> (3R)-3-Hydroxyoctanoyl-[acyl-carrier protein]. Reaction R04536.
11) (3R)-3-Hydroxyoctanoyl-[acyl-carrier protein] <=> trans-Oct-2-enoyl-[acp]. (3R)-3-Hydroxyoctanoyl-[acyl-carrier protein] <=> trans-Oct-2-enoyl-[acp] + H2O (R04537, EC 4.2.1.59). Catalysed by 3-hydroxyacyl-[acyl-carrier protein] dehydratase / trans-2-decenoyl-[acyl-carrier protein] isomerase: fabA.
12) trans-Oct-2-enoyl-[acp] <=> Octanoyl-[acp]. Reaction R04958 or R04959.
13) Octanoyl-[acp] + Malonyl-[acyl-carrier protein] => 3-Oxodecanoyl-[acp]. Octanoyl-[acp] + Malonyl-[acyl-carrier protein] <=> 3-Oxodecanoyl-[acp] + CO2 + Acyl-carrier protein (R04960, EC 2.3.1.179, 2.3.1.41). Catalysed by 3-oxoacyl-[acyl-carrier-protein] synthase I: fabB; 3-oxoacyl-[acyl-carrier-protein] synthase II: fabF.
14) 3-Oxodecanoyl-[acp] <=> (3R)-3-Hydroxydecanoyl-[acyl-carrier protein]. Reaction R04534.
15) (3R)-3-Hydroxydecanoyl-[acyl-carrier protein] <=> trans-Dec-2-enoyl-[acp]. (3R)-3-Hydroxydecanoyl-[acyl-carrier protein] <=> trans-Dec-2-enoyl-[acp] + H2O (R04535, EC 4.2.1.59). Catalysed by 3-hydroxyacyl-[acyl-carrier protein] dehydratase / trans-2-decenoyl-[acyl-carrier protein] isomerase: fabA.
16) trans-Dec-2-enoyl-[acp] <=> Decanoyl-[acp]. Reaction R04961 or R04962.
17) Decanoyl-[acp] + Malonyl-[acyl-carrier protein] => 3-Oxododecanoyl-[acp]. Decanoyl-[acp] + Malonyl-[acyl-carrier protein] <=> 3-Oxododecanoyl-[acp] + CO2 + Acyl-carrier protein (R04963, EC 2.3.1.179, 2.3.1.41). Catalysed by 3-oxoacyl-[acyl-carrier-protein] synthase I: fabB; 3-oxoacyl-[acyl-carrier-protein] synthase II: fabF.
18) 3-Oxododecanoyl-[acp] <=> (3R)-3-Hydroxydodecanoyl-[acyl-carrier protein]. Reaction R04964.
19) (3R)-3-Hydroxydodecanoyl-[acyl-carrier protein] <=> trans-Dodec-2-enoyl-[acp]. (3R)-3-Hydroxydodecanoyl-[acyl-carrier protein] <=> trans-Dodec-2-enoyl-[acp] + H2O (R04965, EC 4.2.1.59). Catalysed by 3-hydroxyacyl-[acyl-carrier protein] dehydratase / trans-2-decenoyl-[acyl-carrier protein] isomerase: fabA.
20) trans-Dodec-2-enoyl-[acp] <=> Dodecanoyl-[acyl-carrier protein]. Reaction R04724 or R04725.
21) Dodecanoyl-[acyl-carrier protein] + Malonyl-[acyl-carrier protein] => 3-Oxotetradecanoyl-[acp]. Dodecanoyl-[acyl-carrier protein] + Malonyl-[acyl-carrier protein] <=> 3-Oxotetradecanoyl-[acp] + CO2 + Acyl-carrier protein (R04726, EC 2.3.1.179, 2.3.1.41). Catalysed by 3-oxoacyl-[acyl-carrier-protein] synthase I: fabB; 3-oxoacyl-[acyl-carrier-protein] synthase II: fabF.
22) 3-Oxotetradecanoyl-[acp] <=> (3R)-3-Hydroxytetradecanoyl-[acyl-carrier protein]. Reaction R04566.
23) (3R)-3-Hydroxytetradecanoyl-[acyl-carrier protein] <=> trans-Tetradec-2-enoyl-[acp]. (3R)-3-Hydroxytetradecanoyl-[acyl-carrier protein] <=> trans-Tetradec-2-enoyl-[acp] + H2O (R04568, EC 4.2.1.59). Catalysed by 3-hydroxyacyl-[acyl-carrier protein] dehydratase / trans-2-decenoyl-[acyl-carrier protein] isomerase: fabA.
24) trans-Tetradec-2-enoyl-[acp] <=> Tetradecanoyl-[acp]. Reaction R04966 or R04967.
25) Tetradecanoyl-[acp] + Malonyl-[acyl-carrier protein] => 3-Oxohexadecanoyl-[acp]. Tetradecanoyl-[acp] + Malonyl-[acyl-carrier protein] <=> 3-Oxohexadecanoyl-[acp] + CO2 + Acyl-carrier protein (R04968, EC 2.3.1.179, 2.3.1.41). Catalysed by 3-oxoacyl-[acyl-carrier-protein] synthase I: fabB; 3-oxoacyl-[acyl-carrier-protein] synthase II: fabF.
26) 3-Oxohexadecanoyl-[acp] <=> (3R)-3-Hydroxypalmitoyl-[acyl-carrier protein]. Reaction R04543.
27) (3R)-3-Hydroxypalmitoyl-[acyl-carrier protein] <=> trans-Hexadec-2-enoyl-[acp]. (3R)-3-Hydroxypalmitoyl-[acyl-carrier protein] <=> trans-Hexadec-2-enoyl-[acp] + H2O (R04544, EC 4.2.1.59). Catalysed by 3-hydroxyacyl-[acyl-carrier protein] dehydratase / trans-2-decenoyl-[acyl-carrier protein] isomerase: fabA.
28) trans-Hexadec-2-enoyl-[acp] <=> Hexadecanoyl-[acp]. Reaction R04969 or R04970.

## Further reactions
  Acetyl-CoA <=> Malonyl-CoA. ATP + Acetyl-CoA + HCO3- <=> ADP + Orthophosphate + Malonyl-CoA (R00742, EC 6.4.1.2). Catalysed by acetyl-CoA carboxylase, biotin carboxylase subunit: accC (ACFWHB_16515); acetyl-CoA carboxylase carboxyl transferase subunit beta: accD (ACFWHB_08600); acetyl-CoA carboxylase biotin carboxyl carrier protein: accB (ACFWHB_16510).
  Hexadecanoic acid => Palmitoyl-CoA. ATP + Hexadecanoic acid + CoA <=> AMP + Palmitoyl-CoA + Diphosphate (R01280, EC 6.2.1.3). Catalysed by long-chain-fatty-acid---CoA ligase: fadD (ACFWHB_11115).
  Acyl-[acyl-carrier protein] + Malonyl-[acyl-carrier protein] => 3-Oxoacyl-[acyl-carrier protein]. Acyl-[acyl-carrier protein] + Malonyl-[acyl-carrier protein] <=> 3-Oxoacyl-[acyl-carrier protein] + CO2 + Acyl-carrier protein (R02768, EC 2.3.1.179, 2.3.1.41). Catalysed by 3-oxoacyl-[acyl-carrier-protein] synthase I: fabB; 3-oxoacyl-[acyl-carrier-protein] synthase II: fabF.
  (3R)-3-Hydroxyacyl-[acyl-carrier protein] <=> trans-2,3-Dehydroacyl-[acyl-carrier protein]. (3R)-3-Hydroxyacyl-[acyl-carrier protein] <=> trans-2,3-Dehydroacyl-[acyl-carrier protein] + H2O (R10208, EC 4.2.1.59). Catalysed by 3-hydroxyacyl-[acyl-carrier protein] dehydratase / trans-2-decenoyl-[acyl-carrier protein] isomerase: fabA.
  Hexadecanoyl-[acp] + Malonyl-[acyl-carrier protein] => 3-Oxostearoyl-[acp]. Hexadecanoyl-[acp] + Malonyl-[acyl-carrier protein] <=> 3-Oxostearoyl-[acp] + Acyl-carrier protein + CO2 (R07762, EC 2.3.1.179, 2.3.1.41). Catalysed by 3-oxoacyl-[acyl-carrier-protein] synthase I: fabB; 3-oxoacyl-[acyl-carrier-protein] synthase II: fabF.
  trans-Dec-2-enoyl-[acp] <=> cis-Dec-3-enoyl-[acp] (R07639, EC 5.3.3.14). Catalysed by 3-hydroxyacyl-[acyl-carrier protein] dehydratase / trans-2-decenoyl-[acyl-carrier protein] isomerase: fabA.
  Long-chain fatty acid => Long-chain acyl-CoA. ATP + Long-chain fatty acid + CoA <=> AMP + Diphosphate + Long-chain acyl-CoA (R00390, EC 6.2.1.3). Catalysed by long-chain-fatty-acid---CoA ligase: fadD.

## Modules complete in this genome
  beta-Oxidation, acyl-CoA synthesis (M00086)
  Fatty acid biosynthesis, elongation (M00083)
